Organism: Terrimicrobium sacchariphilum. Proteins placed by automatic annotation (unreviewed entries).

Member: phosphatidylglycerol--prolipoprotein diacylglyceryl transferase (EC 2.5.1.145). Genes: lgt (TSACC_2510, A0A146G3R4)
  L-cysteinyl-[prolipoprotein] + a 1,2-diacyl-sn-glycero-3-phospho-(1'-sn-glycerol) = an S-1,2-diacyl-sn-glyceryl-L-cysteinyl-[prolipoprotein] + sn-glycerol 1-phosphate + H(+) [RHEA:56712]

Pathway: lipoprotein biosynthesis (diacylglyceryl transfer) (protein modification) in Terrimicrobium sacchariphilum.
